L-valine degradation in Chitinasiproducens palmae

Class: Amino-acid degradation. Proteins placed by automatic annotation (unreviewed entries).

Member: 3-hydroxyisobutyrate dehydrogenase (EC 1.1.1.31). Genes: SAMN05216551_101488 (A0A1H2PJU3)
  3-hydroxy-2-methylpropanoate + NAD(+) = 2-methyl-3-oxopropanoate + NADH + H(+) [RHEA:17681]
